XMP biosynthesis via de novo pathway in Heyndrickxia ginsengihumi

Class: Purine metabolism. Proteins placed by automatic annotation (unreviewed entries).

Sub-pathway: XMP from IMP
Step 1 of 1: IMP dehydrogenase (EC 1.1.1.205). Genes: guaB (G4D61_17275, A0A0A6XWD2)
  IMP + NAD(+) + H2O = XMP + NADH + H(+) [RHEA:11708]
